Organism: Amborella trichopoda
Source: MapMan bin assignment (PLAZA 5.0)

Genes assigned to this bin (2):
- ATR0789G084
- ATR0559G299

MapMan bin: Cell cycle organisation > mitosis and meiosis > metaphase to anaphase transition > Anaphase-Promoting Complex/Cyclosome (APC/C)-dependent ubiquitination > activator protein (FZR)
Identifier: 13.3.3.1.3
Parent bin: Cell cycle organisation > mitosis and meiosis > metaphase to anaphase transition > Anaphase-Promoting Complex/Cyclosome (APC/C)-dependent ubiquitination
